Target: Mtnd5
Organism: Mus musculus (translated from human by orthology)
Identifier: P03921
Protein name: NADH-ubiquinone oxidoreductase chain 5

Regulation collected from pathway and interaction resources:
- Binding partners, no direction known: Glul [SPIKE; PMID 20936779]